# Nucleotide excision repair - Polaribacter haliotis
KEGG pathway phal03420
Organism: Polaribacter haliotis (Prokaryotes > Bacteria > Bacteroidota > Polaribacter)
Genes are placed on KEGG's reference pathway by orthology. The organism may not use every step.
Class: Genetic Information Processing > Replication and repair

[Genes]
- mfd (H9I45_09785): transcription-repair coupling factor [K03723; EC 5.6.2.4]
- uvrA (H9I45_03620): excinuclease ABC subunit UvrA [K03701]
- uvrA (H9I45_14810): excinuclease ABC subunit UvrA [K03701]
- uvrB (H9I45_04010): excinuclease ABC subunit UvrB [K03702]
- uvrC (H9I45_12340): excinuclease ABC subunit UvrC [K03703]
- H9I45_02235: UvrD-helicase domain-containing protein [K03657; EC 5.6.2.4]
- polA (H9I45_09540): DNA polymerase I [K02335; EC 2.7.7.7]
- ligA (H9I45_00170): NAD-dependent DNA ligase LigA [K01972; EC 6.5.1.2]
